A KEGG organism pathway
Organism: Streptomyces vinaceusdrappus (Prokaryotes > Bacteria > Actinomycetota > Streptomyces)
Derived from the reference map by orthology, which does not show that the pathway is active here.
Only part of this genome's gene assignments is listed here.

Reactions
Sulfate => Adenylyl sulfate. ATP + Sulfate <=> Diphosphate + Adenylyl sulfate (R00529, EC 2.7.7.4). Catalysed by sulfate adenylyltransferase subunit 2: cysD (N6Q81_27065).
Pyruvate + L-Aspartate 4-semialdehyde => (2S,4S)-4-Hydroxy-2,3,4,5-tetrahydrodipicolinate. L-Aspartate 4-semialdehyde + Pyruvate <=> (2S,4S)-4-Hydroxy-2,3,4,5-tetrahydrodipicolinate + H2O (R10147, EC 4.3.3.7). Catalysed by 4-hydroxy-tetrahydrodipicolinate synthase: dapA (N6Q81_09055), dapA (N6Q81_25595).
(2S,4S)-4-Hydroxy-2,3,4,5-tetrahydrodipicolinate => 2,3,4,5-Tetrahydrodipicolinate. 2,3,4,5-Tetrahydrodipicolinate + NAD+ + H2O <=> (2S,4S)-4-Hydroxy-2,3,4,5-tetrahydrodipicolinate + NADH + H+ (R04198, EC 1.17.1.8). Catalysed by 4-hydroxy-tetrahydrodipicolinate reductase: dapB (N6Q81_25570).
(2S,4S)-4-Hydroxy-2,3,4,5-tetrahydrodipicolinate => 2,3,4,5-Tetrahydrodipicolinate. 2,3,4,5-Tetrahydrodipicolinate + NADP+ + H2O <=> (2S,4S)-4-Hydroxy-2,3,4,5-tetrahydrodipicolinate + NADPH + H+ (R04199, EC 1.17.1.8). Catalysed by 4-hydroxy-tetrahydrodipicolinate reductase: dapB.

Other genes on the map
N6Q81_18885: aspartate-semialdehyde dehydrogenase [K00133; EC 1.2.1.11]

Name of this pathway: Monobactam biosynthesis - Streptomyces vinaceusdrappus
KEGG pathway svq00261
Class: Metabolism > Biosynthesis of other secondary metabolites

Monobactams are beta-lactam antibiotics containing a monocyclic beta-lactam nucleus, which is structurally different from penicillin and cephalosporin core structures with another fused ring. This diagram shows biosynthesis of nocardicin A, a naturally occurring monobactam, via the pentapeptide formed by condensation of L-4-hydroxyphenylglycine (L-pHPG), L-arginine and L-serine. Other naturally occurring monobactams are also shown but the biosynthetic pathway is not yet fully characterized. Sulfazecin and other 3-aminomonobactamic acid derivatives are derived from serine or threonine, and tabtoxinine-beta-lactam is a phytotoxin. Aztreonam, a synthetic monobactam originally isolated as SQ 26,180 from Chromobacterium violaceum, is the first clinically used monobactam.
